Organism: Petunia axillaris
Source: MapMan bin assignment (PLAZA 5.0)

Genes assigned to this bin (1):
- Peaxi162Scf00095g00414

MapMan bin: Carbohydrate metabolism > gluconeogenesis > pyruvate orthophosphate dikinase activity > pyruvate orthophosphate dikinase
Identifier: 3.10.2.1
Parent bin: Carbohydrate metabolism > gluconeogenesis > pyruvate orthophosphate dikinase activity
